Purine salvage in Roseivivax marinus TCYB24

Genome GCF_022410435.1 (Alphaproteobacteria); 5 of 5 orthologous groups present.

- DeoD, Purine-nucleoside phosphorylase (COG0813; EC 2.4.2.1): LVO79_RS01125 (WP_240093083.1, 234 aa)
  (1) a purine D-ribonucleoside + phosphate = a purine nucleobase + alpha-D-ribose 1-phosphate. (2) a purine 2'-deoxy-D-ribonucleoside + phosphate = a purine nucleobase + 2-deoxy-alpha-D-ribose 1-phosphate
- XapA, Purine nucleoside phosphorylase (COG0005; EC 2.4.2.1): LVO79_RS02925 (WP_240093322.1, 286 aa)
  (1) a purine D-ribonucleoside + phosphate = a purine nucleobase + alpha-D-ribose 1-phosphate. (2) a purine 2'-deoxy-D-ribonucleoside + phosphate = a purine nucleobase + 2-deoxy-alpha-D-ribose 1-phosphate
- Apt, Adenine/guanine phosphoribosyltransferases (COG0503; EC 2.4.2.7): LVO79_RS02915 (WP_043846827.1, 176 aa)
  AMP + diphosphate = 5-phospho-alpha-D-ribose 1-diphosphate + adenine
- HptA, Hypoxanthine-guanine phosphoribosyltransferase (COG0634; EC 2.4.2.8): LVO79_RS07860 (WP_043841296.1, 179 aa)
  IMP + diphosphate = hypoxanthine + 5-phospho-alpha-D-ribose 1-diphosphate
- Hpt1, Hypoxanthine phosphoribosyltransferase (COG2236; EC  2.4.2.8;EC 2.4.2.22): LVO79_RS08645 (WP_043841061.1, 167 aa)
  IMP + diphosphate = hypoxanthine + 5-phospho-alpha-D-ribose 1-diphosphate; XMP + diphosphate = xanthine + 5-phospho-alpha-D-ribose 1-diphosphate
